Chromatin organisation > organelle machinery > plastid nucleoid-associated activities > DNA-binding factor (PEND)
Pisum sativum, MapMan bin assignment (PLAZA 5.0)

Identifier: 12.6.2.1
Parent bin: Chromatin organisation > organelle machinery > plastid nucleoid-associated activities

Genes assigned to this bin (1):
- Psat6g174040
